A KEGG organism pathway
Organism: Platalea leucorodia (Eurasian spoonbill) (Eukaryotes > Animals > Birds > Pelecaniformes)
Genes are placed on KEGG's reference pathway by orthology. The organism may not use every step.
Only part of this genome's gene assignments is listed here.

Interactions and regulation (reference wiring, genes placed by orthology):
* PRKACB activates CREB3L2 group (CREB3L2, CREB3L1, CREB3L3, CREB3, LOC309601541) by phosphorylation.
* CREB3L2 group induces expression of MITF.
* TCF7 induces expression of MITF.
* MAPK1 activates MITF by phosphorylation.
* MITF induces expression of TYRP1.
* PLCB1/PLCB4/PLCB2 is linked to CALM2 group (CALM2, CALM1, CALML4, LOC309589203) via Calcium cation.
* PLCB1/PLCB4/PLCB2 is linked to PRKCB/LOC309603889 via Diacylglycerol.
* CALM2 group activates CAMK2G group (CAMK2G, CAMK2D, CAMK2A, LOC309601635, LOC309603040).
* PRKCB/LOC309603889 acts indirectly on PRKACB.

Genes:
* TYRP1 (309602499): tyrosinase-related protein 1 [K00506; EC 1.14.18.-]
* CALM2 (309587772): calmodulin [K02183]
* LOC309589203 (309589203): calmodulin [K02183]
* CALM1 (309593755): calmodulin [K02183]
* CALML4 (309595298): calmodulin [K02183]
* FZD1 (309589777): frizzled 1/7 [K02432]
* FZD7 (309590530): frizzled 1/7 [K02432]
* TCF7 (309596274): transcription factor 7 [K02620]
* PRKACB (309590467): protein kinase A [K04345; EC 2.7.11.11]
* RAF1 (309595320): RAF proto-oncogene serine/threonine-protein kinase [K04366; EC 2.7.11.1]
* MAPK1 (309596697): mitogen-activated protein kinase 1/3 [K04371; EC 2.7.11.24]
* CAMK2G (309588643): calcium/calmodulin-dependent protein kinase (CaM kinase) II [K04515; EC 2.7.11.17]
* CAMK2D (309592466): calcium/calmodulin-dependent protein kinase (CaM kinase) II [K04515; EC 2.7.11.17]
* CAMK2A (309596018): calcium/calmodulin-dependent protein kinase (CaM kinase) II [K04515; EC 2.7.11.17]
* LOC309601635 (309601635): calcium/calmodulin-dependent protein kinase (CaM kinase) II [K04515; EC 2.7.11.17]
* LOC309603040 (309603040): calcium/calmodulin-dependent protein kinase (CaM kinase) II [K04515; EC 2.7.11.17]
* GNAS (309596827): guanine nucleotide-binding protein G(s) subunit alpha [K04632]
* POMC (309587394): proopiomelanocortin [K05228]
* KITLG (309590088): KIT ligand [K05461]
* PLCB1 (309587557): phosphatidylinositol phospholipase C, beta [K05858; EC 3.1.4.11]
* PLCB4 (309587726): phosphatidylinositol phospholipase C, beta [K05858; EC 3.1.4.11]
* PLCB2 (309592948): phosphatidylinositol phospholipase C, beta [K05858; EC 3.1.4.11]
* CREB3L2 (309589422): cyclic AMP-responsive element-binding protein 3 [K09048]
* CREB3L1 (309592894): cyclic AMP-responsive element-binding protein 3 [K09048]
* CREB3L3 (309599520): cyclic AMP-responsive element-binding protein 3 [K09048]
* LOC309601541 (309601541): cyclic AMP-responsive element-binding protein 3 [K09048]
* CREB3 (309602794): cyclic AMP-responsive element-binding protein 3 [K09048]
* MITF (309595081): microphthalmia-associated transcription factor [K09455]
* PRKCB (309590903): classical protein kinase C beta type [K19662; EC 2.7.11.13]
* LOC309603889 (309603889): classical protein kinase C gamma type [K19663; EC 2.7.11.13]

Name of this pathway: Melanogenesis - Platalea leucorodia (Eurasian spoonbill)
KEGG pathway plec04916
Class: Organismal Systems > Endocrine system
